Cobalamin transport and metabolism - Pseudomonas marginalis
KEGG pathway pmab04980
Organism: Pseudomonas marginalis (Prokaryotes > Bacteria > other Gammaproteobacteria > Pseudomonas)
Genes are placed on KEGG's reference pathway by orthology. The organism may not use every step.
Only part of this genome's gene assignments is listed here.
Class: Organismal Systems > Digestive system

Genes
metH (U0037_13335): 5-methyltetrahydrofolate--homocysteine methyltransferase [K00548; EC 2.1.1.13]
